Vitamins and Cofactor Biosynthesis in Acetobacter orientalis 21F 2
Subsystem of EMBL GEMs Acetobacter orientalis 21F 2, a genome-scale metabolic model of Acetobacter orientalis 21F 2. It holds 6 reactions and 4 genes.
The model file names no subsystems; reactions are grouped by the subsystem or pathway that their identifiers have in BiGG, VMH, KEGG or MetaCyc, so a group may be only a fragment of its pathway.

1. Hydroxymethylpyrimidine kinase (CTP)
   4-Amino-5-hydroxymethyl-2-methylpyrimidine + CTP → 4-Amino-2-methyl-5-phosphomethylpyrimidine + CDP + H+  (cytosol)
   Genes: WP_048840770.1

2. Hydroxymethylpyrimidine kinase (UTP)
   4-Amino-5-hydroxymethyl-2-methylpyrimidine + UTP → 4-Amino-2-methyl-5-phosphomethylpyrimidine + H+ + UDP  (cytosol)
   Genes: WP_048840770.1

3. Hydroxymethylpyrimidine kinase (GTP)
   4-Amino-5-hydroxymethyl-2-methylpyrimidine + GTP → 4-Amino-2-methyl-5-phosphomethylpyrimidine + GDP + H+  (cytosol)
   Genes: WP_048840770.1

4. Phosphopantothenate-cysteine ligase, EC 6.3.2.5
   D-4'-Phosphopantothenate + CTP + L-Cysteine → N-((R)-4-Phosphopantothenoyl)-L-cysteine + CDP + H+ + Phosphate  (cytosol)
   Genes: WP_048841808.1

5. Oxygen Independent coproporphyrinogen-III oxidase
   2 S-Adenosyl-L-methionine + Coproporphyrinogen III + 2 NADPH + 2 Ferredoxin (oxidized form 4:2) → 2 CO2 + 2 5'-Deoxyadenosine + 2 H+ + 2 L-Methionine + 2 NADP+ + Protoporphyrinogen IX + 2 Ferredoxin (reduced form 4:2)  (cytosol)
   Genes: WP_048840630.1

6. 2C-methyl-D-erythritol 2,4 cyclodiphosphate dehydratase
   2-C-methyl-D-erythritol 2,4-cyclodiphosphate + H+ + Ferredoxin (reduced form 4:2) → 1-hydroxy-2-methyl-2-(E)-butenyl 4-diphosphate + H2O + Ferredoxin (oxidized form 4:2)  (cytosol)
   Genes: ispG

Genes: WP_048840630.1, WP_048840770.1, ispG, WP_048841808.1